Organism: Aspergillus leporis. Proteins placed by automatic annotation (unreviewed entries).

Sub-pathway: L-histidine from 5-phospho-alpha-D-ribose 1-diphosphate
Step 3 of 9: phosphoribosyl-AMP cyclohydrolase (EC 3.5.4.19); phosphoribosyl-ATP diphosphatase (EC 3.6.1.31); histidinol dehydrogenase (EC 1.1.1.23). Genes: BDV29DRAFT_164583 (A0A5N5XFL6)
  1-(5-phospho-beta-D-ribosyl)-5'-AMP + H2O = 1-(5-phospho-beta-D-ribosyl)-5-[(5-phospho-beta-D-ribosylamino)methylideneamino]imidazole-4-carboxamide [RHEA:20049]
  1-(5-phospho-beta-D-ribosyl)-ATP + H2O = 1-(5-phospho-beta-D-ribosyl)-5'-AMP + diphosphate + H(+) [RHEA:22828]
  L-histidinol + 2 NAD(+) + H2O = L-histidine + 2 NADH + 3 H(+) [RHEA:20641]
Step 4 of 9: 1-(5-phosphoribosyl)-5-[(5-phosphoribosylamino)methylideneamino]imidazole-4-carboxamide isomerase (EC 5.3.1.16). Genes: BDV29DRAFT_167238 (A0A5N5XBM5)
  1-(5-phospho-beta-D-ribosyl)-5-[(5-phospho-beta-D-ribosylamino)methylideneamino]imidazole-4-carboxamide = 5-[(5-phospho-1-deoxy-D-ribulos-1-ylimino)methylamino]-1-(5-phospho-beta-D-ribosyl)imidazole-4-carboxamide [RHEA:15469]
Step 5 of 9: imidazole glycerol-phosphate synthase (EC 4.3.2.10); glutaminase (EC 3.5.1.2). Genes: BDV29DRAFT_90608 (A0A5N5X6P6)
  5-[(5-phospho-1-deoxy-D-ribulos-1-ylimino)methylamino]-1-(5-phospho-beta-D-ribosyl)imidazole-4-carboxamide + L-glutamine = D-erythro-1-(imidazol-4-yl)glycerol 3-phosphate + 5-amino-1-(5-phospho-beta-D-ribosyl)imidazole-4-carboxamide + L-glutamate + H(+) [RHEA:24793]
  L-glutamine + H2O = L-glutamate + NH4(+) [RHEA:15889]
Step 6 of 9: imidazoleglycerol-phosphate dehydratase (EC 4.2.1.19). Genes: BDV29DRAFT_28217 (A0A5N5WUI6)
  D-erythro-1-(imidazol-4-yl)glycerol 3-phosphate = 3-(imidazol-4-yl)-2-oxopropyl phosphate + H2O [RHEA:11040]
Step 8 of 9: histidinol-phosphatase (EC 3.1.3.15). Genes: BDV29DRAFT_42901 (A0A5N5WNW4)
  L-histidinol phosphate + H2O = L-histidinol + phosphate [RHEA:14465]

Pathway: L-histidine biosynthesis (amino-acid biosynthesis) in Aspergillus leporis.
